CMP-3-deoxy-D-manno-octulosonate biosynthesis in Legionella beliardensis

Class: Nucleotide-sugar biosynthesis. Proteins placed by automatic annotation (unreviewed entries).

Sub-pathway: CMP-3-deoxy-D-manno-octulosonate from 3-deoxy-D-manno-octulosonate and CTP
Step 1 of 1: 3-deoxy-manno-octulosonate cytidylyltransferase (EC 2.7.7.38). Genes: kdsB (NCTC13315_01953, A0A378I3S4)
  3-deoxy-alpha-D-manno-oct-2-ulosonate + CTP = CMP-3-deoxy-beta-D-manno-octulosonate + diphosphate [RHEA:23448]
